Organism: Pteruthius melanotis. Proteins placed by automatic annotation (unreviewed entries).

Other members. Genes: Cyp7a1 (PTEMEL_R11864, A0A852N793)

Pathway: bile acid biosynthesis (lipid metabolism) in Pteruthius melanotis.
